UMP biosynthesis via salvage pathway in Arthrobacter globiformis NBRC 12137

Class: Pyrimidine metabolism. Proteins placed by automatic annotation (unreviewed entries).

Sub-pathway: UMP from uracil
Step 1 of 1: uracil phosphoribosyltransferase (EC 2.4.2.9). Genes: upp (ARGLB_047_00800, H0QLM9)
  UMP + diphosphate = 5-phospho-alpha-D-ribose 1-diphosphate + uracil [RHEA:13017]
